Organism: Wigglesworthia glossinidia endosymbiont of Glossina morsitans morsitans (Yale colony). Proteins placed by automatic annotation (unreviewed entries).

Sub-pathway: L-seryl-tRNA(Sec) from L-serine and tRNA(Sec)
Step 1 of 1: serine--tRNA ligase (EC 6.1.1.11). Genes: serS (WIGMOR_0269, H6Q4P9)
  tRNA(Ser) + L-serine + ATP = L-seryl-tRNA(Ser) + AMP + diphosphate + H(+) [RHEA:12292]
  tRNA(Sec) + L-serine + ATP = L-seryl-tRNA(Sec) + AMP + diphosphate + H(+) [RHEA:42580]

Pathway: selenocysteinyl-tRNA(Sec) biosynthesis (aminoacyl-trna biosynthesis) in Wigglesworthia glossinidia endosymbiont of Glossina morsitans morsitans (Yale colony).
